Pathway: Gastric acid secretion - Ornithorhynchus anatinus (platypus)
KEGG pathway oaa04971
Organism: Ornithorhynchus anatinus (platypus) (Eukaryotes > Animals > Mammals > Monotremata)
Derived from the reference map by orthology, which does not show that the pathway is active here.
Class: Organismal Systems > Digestive system

Gastric acid is a key factor in normal upper gastrointestinal functions, including protein digestion and calcium and iron absorption, as well as providing some protection against bacterial infections. The principal stimulants of acid secretion at the level of the parietal cell are histamine (paracrine), gastrin (hormonal), and acetycholine (ACh; neurocrine). Stimulation of acid secretion typically involves an initial elevation of intracellular calcium and cAMP, followed by activation of protein kinase cascades, which trigger the translocation of the proton pump, H+,K+-ATPase, from cytoplasmic tubulovesicles to the apical plasma membrane and thereby H+ secretion into the stomach lumen.

[Interactions and regulation (reference wiring, genes placed by orthology)]
- Acetylcholine activates CHRM3.
- CHRM3 activates 100080718 [GNAQ]/100080691 [GNAQ].
- 100080718 [GNAQ]/100080691 [GNAQ] activates PLCB1.
- PLCB1 activates D-myo-Inositol 1,4,5-trisphosphate.
- D-myo-Inositol 1,4,5-trisphosphate activates 100681668 [ITPR1].
- Diacylglycerol activates PLCB1 and PRKCA.
- PRKCA activates EZR by phosphorylation.
- Calcium cation activates CALM1/100085924 [CALM].
- CALM1/100085924 [CALM] activates CAMK2G/CAMK2A and MYLK3/MYLK/MYLK4.
- SST activates SSTR2.
- SSTR2 activates GNAI1/GNAI3.
- GNAI1/GNAI3 inhibits ADCY2 group (ADCY2, ADCY3, ADCY6, ADCY7, ADCY8, ADCY9).
- ADCY2 group activates 3',5'-Cyclic AMP.
- 3',5'-Cyclic AMP activates PRKACB/PRKACA/PRKX.
- 3',5'-Cyclic AMP indirectly activates KCNE2 and KCNJ1 group (KCNJ1, KCNJ2, KCNJ15, KCNJ16).
- PRKACB/PRKACA/PRKX activates EZR by phosphorylation.
- GNAS activates ADCY2 group.

[Genes]
- CHRM3 (100084007): muscarinic acetylcholine receptor M3-like [K04131]
- 100080718: guanine nucleotide-binding protein G(q) subunit alpha-like [K04634]
- 100080691: guanine nucleotide-binding protein G(q) subunit alpha-like [K04634]
- PLCB1 (100078508): 1-phosphatidylinositol-4 [K05858; EC 3.1.4.11]
- PRKCA (100079107): protein kinase C alpha type-like [K02677; EC 2.7.11.13]
- EZR (100090068): ezrin [K08007]
- 100681668: inositol 1 [K04958]
- CALM1 (100075369): calmodulin-like [K02183]
- 100085924: uncharacterized LOC100085924 [K02183]
- CAMK2G (100089453): calcium/calmodulin-dependent protein kinase type II subunit gamma-like [K04515; EC 2.7.11.17]
- CAMK2A (100079279): calcium/calmodulin-dependent protein kinase type II subunit alpha-like [K04515; EC 2.7.11.17]
- MYLK3 (100092442): putative myosin light chain kinase 3-like [K00907; EC 2.7.11.18]
- MYLK (100091283): myosin light chain kinase [K00907; EC 2.7.11.18]
- MYLK4 (100079091): myosin light chain kinase family member 4-like [K00907; EC 2.7.11.18]
- GNAS (100080392): guanine nucleotide-binding protein G(s) subunit alpha-like [K04632]
- ADCY2 (100089708): adenylate cyclase 2 (brain) [K08042; EC 4.6.1.1]
- ADCY3 (100085901): adenylate cyclase 3 [K08043; EC 4.6.1.1]
- ADCY6 (100081118): adenylate cyclase type 6-like [K08046; EC 4.6.1.1]
- ADCY7 (100076221): adenylate cyclase type 7-like [K08047; EC 4.6.1.1]
- ADCY8 (100077908): adenylate cyclase 8 (brain) [K08048; EC 4.6.1.1]
- ADCY9 (100080569): adenylate cyclase type 9-like [K08049; EC 4.6.1.1]
- SST (100082220): somatostatin-like [K05237]
- SSTR2 (100090283): somatostatin receptor type 2-like [K04218]
- GNAI1 (100075665): guanine nucleotide-binding protein G(i) subunit alpha-1-like [K04630]
- GNAI3 (100089995): guanine nucleotide-binding protein G(k) subunit alpha-like [K04630]
- PRKACB (100078846): cAMP-dependent protein kinase catalytic subunit alpha-like [K04345; EC 2.7.11.11]
- PRKACA (100088079): cAMP-dependent protein kinase catalytic subunit alpha-like [K04345; EC 2.7.11.11]
- PRKX (100083943): serine/threonine-protein kinase PRKX-like [K04345; EC 2.7.11.11]
- KCNE2 (100082865): potassium voltage-gated channel subfamily E member 2-like [K04896]
- KCNJ1 (100074125): ATP-sensitive inward rectifier potassium channel 1-like [K04995]
- KCNJ2 (100078148): inward rectifier potassium channel 2-like [K04996]
- KCNJ15 (100078903): ATP-sensitive inward rectifier potassium channel 15-like [K05008]
- KCNJ16 (100078322): inward rectifier potassium channel 16-like [K05009]
- CFTR (100078764): cystic fibrosis transmembrane conductance regulator (ATP-binding cassette sub-family C, member 7) [K05031; EC 5.6.1.6]
- KCNK2 (100079421): potassium channel, subfamily K, member 2 [K04913]
- ATP1B1 (100083662): sodium/potassium-transporting ATPase subunit beta-1-like [K01540]
- ATP1B3 (100078595): sodium/potassium-transporting ATPase subunit beta-3-like [K01540]
- ATP1B4 (100079079): protein ATP1B4-like [K01540]
- SLC9A1 (100088668): sodium/hydrogen exchanger 1-like [K05742]
- SLC9A4 (100084138): solute carrier family 9, subfamily A (NHE4, cation proton antiporter 4), member 4 [K13961]
- 100073562: anion exchange transporter-like [K13962]
